One subsystem of Path2Models BMID000000141629, a genome-scale metabolic model of Ralstonia solanacearum PSI07: 4 reactions and 4 genes.
The model assigns no subsystems; reactions are grouped by the KEGG pathway of their KEGG reaction, so a group may be only a fragment of its pathway. Arrows are two-way because the pipeline did not curate directions.

1. L-methionine:2-oxo-acid aminotransferase, EC 2.6.1.-, 2.6.1.88
   4-methylthio-2-oxobutanoate + an L-amino acid ⇌ a 2-oxocarboxylate + L-methionine zwitterion  (intracellular)
   Genes: MetaCyc_GJJ9_1430_MONOMER

2. L-Valine:2-oxoglutarate aminotransferase, EC 2.6.1.42, 2.6.1.6
   3-methyl-2-oxobutanoate + L-glutamate ⇌ L-valine zwitterion + 2-oxoglutarate  (intracellular)
   Genes: RPSI07_2786 or RPSI07_2041 or MetaCyc_GJJ9_2832_MONOMER

3. L-Isoleucine:2-oxoglutarate aminotransferase, EC 2.6.1.42, 2.6.1.67
   2-oxoglutarate + L-isoleucine zwitterion ⇌ (S)-3-methyl-2-oxovalerate + L-glutamate  (intracellular)
   Genes: RPSI07_2786 or MetaCyc_GJJ9_2832_MONOMER

4. L-Leucine:2-oxoglutarate aminotransferase, EC 2.6.1.42, 2.6.1.6, 2.6.1.67
   4-methyl-2-oxopentanoate + L-glutamate ⇌ L-leucine zwitterion + 2-oxoglutarate  (intracellular)
   Genes: RPSI07_2786 or MetaCyc_GJJ9_2832_MONOMER

Genes: RPSI07_2786, RPSI07_2041, MetaCyc_GJJ9_2832_MONOMER, MetaCyc_GJJ9_1430_MONOMER

Subsystem: Glucosinolate biosynthesis